Glycolysis in Bradyrhizobium neotropicale

Class: Carbohydrate degradation. Proteins placed by automatic annotation (unreviewed entries).

Sub-pathway: D-glyceraldehyde 3-phosphate and glycerone phosphate from D-glucose
Step 2 of 4: glucose-6-phosphate isomerase (EC 5.3.1.9). Genes: tal (AXW67_25030, A0A176YU92)
  alpha-D-glucose 6-phosphate = beta-D-fructose 6-phosphate [RHEA:11816]
Step 4 of 4: fructose-bisphosphate aldolase (EC 4.1.2.13). Genes: AXW67_13920 (A0A176Z690), AXW67_39100 (A0A176ZFN8), AXW67_39105 (A0A176ZGW2)
  beta-D-fructose 1,6-bisphosphate = D-glyceraldehyde 3-phosphate + dihydroxyacetone phosphate [RHEA:14729]

Sub-pathway: D-glyceraldehyde 3-phosphate from glycerone phosphate
Step 1 of 1: triose-phosphate isomerase (EC 5.3.1.1). Genes: tpiA (AXW67_17050, A0A176Z5Q3)
  D-glyceraldehyde 3-phosphate = dihydroxyacetone phosphate [RHEA:18585]

Sub-pathway: pyruvate from D-glyceraldehyde 3-phosphate
Step 2 of 5: phosphoglycerate kinase (EC 2.7.2.3). Genes: pgk (AXW67_39095, A0A176ZGM8)
  (2R)-3-phosphoglycerate + ATP = (2R)-3-phospho-glyceroyl phosphate + ADP [RHEA:14801]
Step 3 of 5: phosphoglycerate mutase (2,3-diphosphoglycerate-dependent) (EC 5.4.2.11); phosphoglycerate mutase (2,3-diphosphoglycerate-independent) (EC 5.4.2.12). Genes: gpmA (AXW67_27795, A0A176YR74)
  (2R)-2-phosphoglycerate = (2R)-3-phosphoglycerate [RHEA:15901]
Step 4 of 5: phosphopyruvate hydratase (EC 4.2.1.11). Genes: eno (AXW67_16985, A0A176Z5E4)
  (2R)-2-phosphoglycerate = phosphoenolpyruvate + H2O [RHEA:10164]
Step 5 of 5: pyruvate kinase (EC 2.7.1.40). Genes: AXW67_38590 (A0A176ZFF3)
  pyruvate + ATP = phosphoenolpyruvate + ADP + H(+) [RHEA:18157]

Not placed at a step:
Other members. Genes: AXW67_02130 (A0A176ZGK2)
